A KEGG organism pathway
Organism: Nocardioidaceae bacterium TYQ2 (Prokaryotes > Bacteria > Actinomycetota > unclassified Nocardioidaceae)
The steps and any description are KEGG's general ones. This genome's genes are matched to them by orthology.

Reactions:
- Chorismate => 2-Amino-2-deoxyisochorismate. 2-Amino-2-deoxyisochorismate + L-Glutamate <=> Chorismate + L-Glutamine (R08956, EC 2.6.1.86). Catalysed by 2-amino-4-deoxychorismate synthase: KLP28_05890.
- Chorismate => Anthranilate. Chorismate + L-Glutamine <=> Anthranilate + Pyruvate + L-Glutamate (R00986, EC 4.1.3.27). Catalysed by anthranilate synthase component II: KLP28_05885.

The pathway described above: Phenazine biosynthesis - Nocardioidaceae bacterium TYQ2
KEGG pathway nbt00405
Class: Metabolism > Biosynthesis of other secondary metabolites
